Organism: Zymobacter palmae IAM14233, genome GCF_003610015.1 (Gammaproteobacteria); 5 of 10 orthologous groups of one pathway present.

- ThrA, Homoserine dehydrogenase (COG0460; EC 1.1.1.3): ZBT109_RS02180 (WP_038277705.1, 441 aa)
  (1) L-homoserine + NAD(+) = L-aspartate 4-semialdehyde + NADH + H(+). (2) L-homoserine + NADP(+) = L-aspartate 4-semialdehyde + NADPH + H(+)
- MetC, Cystathionine gamma-synthase (COG0626; EC 2.5.1.48): ZBT109_RS05485 (WP_027705536.1, 401 aa), ZBT109_RS12055 (WP_027705213.1, 382 aa)
  O-succinyl-L-homoserine + L-cysteine = L,L-cystathionine + succinate + H(+)
- MET2, Homoserine O-acetyltransferase (COG2021; EC 2.3.1.31): ZBT109_RS01305 (WP_051523901.1, 394 aa)
  L-homoserine + acetyl-CoA = O-acetyl-L-homoserine + CoA
- MetE, Methionine synthase II (cobalamin-independent) (COG0620; EC 2.1.1.14): ZBT109_RS02940 (WP_027705509.1, 393 aa), ZBT109_RS03605 (WP_027705259.1, 763 aa)
  5-methyltetrahydropteroyltri-L-glutamate + L-homocysteine = tetrahydropteroyltri-L-glutamate + L-methionine
- MetK, S-adenosylmethionine synthetase (COG0192; EC 2.5.1.6): ZBT109_RS13075 (WP_027704291.1, 406 aa)
  L-methionine + ATP + H2O = S-adenosyl-L-methionine + phosphate + diphosphate
Not found in this genome: MetA (COG1897), MET17 (COG2873), MetH1 (COG0646), MetH2 (COG1410), MetK2 (COG1812)

Pathway or system: Methionine biosynthesis.
